Organism: Vibrio parahaemolyticus RIMD 2210633. Proteins placed by automatic annotation (unreviewed entries).

Sub-pathway: UDP-alpha-D-glucuronate from UDP-alpha-D-glucose
Step 1 of 1: UDP-glucose 6-dehydrogenase (EC 1.1.1.22). Genes: VP0236 (Q87T34)
  UDP-alpha-D-glucose + 2 NAD(+) + H2O = UDP-alpha-D-glucuronate + 2 NADH + 3 H(+) [RHEA:23596]

Pathway: UDP-alpha-D-glucuronate biosynthesis (nucleotide-sugar biosynthesis) in Vibrio parahaemolyticus RIMD 2210633.
